Protein translocation > endoplasmic reticulum > co-translational insertion system > Sec61 subcomplex > subunit gamma
Miscanthus sinensis, MapMan bin assignment (PLAZA 5.0)

Identifier: 23.3.1.3.3
Parent bin: Protein translocation > endoplasmic reticulum > co-translational insertion system > Sec61 subcomplex

Genes assigned to this bin (4):
- Misin18G212000
- Misin19G195600
- Misin08G062600
- Misin07G061000
